A KEGG organism pathway
Organism: Formosa sediminum (Prokaryotes > Bacteria > Bacteroidota > Formosa)
The steps and any description are KEGG's general ones. This genome's genes are matched to them by orthology.

Reactions:
2-Oxo-3-hydroxy-4-phosphobutanoate <=> O-Phospho-4-hydroxy-L-threonine. O-Phospho-4-hydroxy-L-threonine + 2-Oxoglutarate <=> 2-Oxo-3-hydroxy-4-phosphobutanoate + L-Glutamate (R05085, EC 2.6.1.52). Catalysed by phosphoserine aminotransferase: serC (FNB79_13970).
3-Amino-2-oxopropyl phosphate => Pyridoxine phosphate. 3-Amino-2-oxopropyl phosphate + 1-Deoxy-D-xylulose 5-phosphate <=> Pyridoxine phosphate + Orthophosphate + 2 H2O (R05838, EC 2.6.99.2). Catalysed by pyridoxine 5-phosphate synthase: FNB79_02625.
Pyridoxine phosphate => Pyridoxal phosphate. Pyridoxine phosphate + Oxygen <=> Hydrogen peroxide + Pyridoxal phosphate (R00278, EC 1.4.3.5). Catalysed by pyridoxamine 5'-phosphate oxidase: pdxH (FNB79_12840).
O-Phospho-4-hydroxy-L-threonine => 4-Hydroxy-L-threonine. O-Phospho-4-hydroxy-L-threonine + H2O <=> 4-Hydroxy-L-threonine + Orthophosphate (R05086, EC 4.2.3.1). Catalysed by threonine synthase: thrC (FNB79_14145).
Pyridoxine <=> Pyridoxal. Pyridoxine + Oxygen <=> Pyridoxal + Hydrogen peroxide (R01711, EC 1.4.3.5). Catalysed by pyridoxamine 5'-phosphate oxidase: pdxH.
Pyridoxamine phosphate => Pyridoxal phosphate. Pyridoxamine phosphate + H2O + Oxygen <=> Pyridoxal phosphate + Ammonia + Hydrogen peroxide (R00277, EC 1.4.3.5). Catalysed by pyridoxamine 5'-phosphate oxidase: pdxH.
Pyridoxamine <=> Pyridoxal. Pyridoxamine + H2O + Oxygen <=> Pyridoxal + Ammonia + Hydrogen peroxide (R01710, EC 1.4.3.5). Catalysed by pyridoxamine 5'-phosphate oxidase: pdxH.

Name of this pathway: Vitamin B6 metabolism - Formosa sediminum
KEGG pathway fop00750
Class: Metabolism > Metabolism of cofactors and vitamins
